Coenzyme A biosynthesis in Dictyobacter aurantiacus

Class: Cofactor biosynthesis. Proteins placed by automatic annotation (unreviewed entries).

Sub-pathway: CoA from (R)-pantothenate
Step 1 of 5: pantothenate kinase (EC 2.7.1.33). Genes: coaX (KDAU_15920, A0A401ZBT6)
  (R)-pantothenate + ATP = (R)-4'-phosphopantothenate + ADP + H(+) [RHEA:16373]
Step 3 of 5: phosphopantothenoylcysteine decarboxylase (EC 4.1.1.36); phosphopantothenate--cysteine ligase (CTP) (EC 6.3.2.5). Genes: coaBC (KDAU_19290, A0A401ZCI0)
  N-[(R)-4-phosphopantothenoyl]-L-cysteine + H(+) = (R)-4'-phosphopantetheine + CO2 [RHEA:16793]
  (R)-4'-phosphopantothenate + L-cysteine + CTP = N-[(R)-4-phosphopantothenoyl]-L-cysteine + CMP + diphosphate + H(+) [RHEA:19397]
Step 4 of 5: pantetheine-phosphate adenylyltransferase (EC 2.7.7.3). Genes: coaD_1 (KDAU_28740, A0A401ZF98), coaD_2 (KDAU_43550, A0A401ZJJ0)
  (R)-4'-phosphopantetheine + ATP + H(+) = 3'-dephospho-CoA + diphosphate [RHEA:19801]
Step 5 of 5: dephospho-CoA kinase (EC 2.7.1.24). Genes: coaE (KDAU_01490, A0A401Z7H7)
  3'-dephospho-CoA + ATP = ADP + CoA + H(+) [RHEA:18245]
